Vesicle trafficking > post-Golgi trafficking > vesicle tethering > TRAPP-II complex-specific components > component TRS130/CLUB
Zoysia japonica ssp. nagirizaki, MapMan bin assignment (PLAZA 5.0)

Identifier: 22.3.4.6.2
Parent bin: Vesicle trafficking > post-Golgi trafficking > vesicle tethering > TRAPP-II complex-specific components

Genes assigned to this bin (1):
- Zjn_sc00038.1.g01950.1.am.mkhc
